Lysine biosynthesis - Conchiformibius steedae
KEGG pathway cste00300
Organism: Conchiformibius steedae (Prokaryotes > Bacteria > Betaproteobacteria > Conchiformibius)
Projected from a reference pathway through KEGG orthologs, so not all of it need apply to this organism.
Only part of this genome's gene assignments is listed here.
Class: Metabolism > Amino acid metabolism

Lysine biosynthesis, succinyl-DAP pathway, aspartate => lysine (module M00016, complete in this genome)
1. L-Aspartate => 4-Phospho-L-aspartate. ATP + L-Aspartate <=> ADP + 4-Phospho-L-aspartate (R00480, EC 2.7.2.4). Catalysed by aspartate kinase: H3L98_07985.
2. 4-Phospho-L-aspartate => L-Aspartate 4-semialdehyde. L-Aspartate 4-semialdehyde + Orthophosphate + NADP+ <=> 4-Phospho-L-aspartate + NADPH + H+ (R02291, EC 1.2.1.11). Catalysed by aspartate-semialdehyde dehydrogenase: asd (H3L98_03530).
3. L-Aspartate 4-semialdehyde => (2S,4S)-4-Hydroxy-2,3,4,5-tetrahydrodipicolinate. L-Aspartate 4-semialdehyde + Pyruvate <=> (2S,4S)-4-Hydroxy-2,3,4,5-tetrahydrodipicolinate + H2O (R10147, EC 4.3.3.7). Catalysed by 4-hydroxy-tetrahydrodipicolinate synthase: H3L98_07475.
4. (2S,4S)-4-Hydroxy-2,3,4,5-tetrahydrodipicolinate => 2,3,4,5-Tetrahydrodipicolinate. 2,3,4,5-Tetrahydrodipicolinate + NAD+ + H2O <=> (2S,4S)-4-Hydroxy-2,3,4,5-tetrahydrodipicolinate + NADH + H+ (R04198, EC 1.17.1.8). Catalysed by 4-hydroxy-tetrahydrodipicolinate reductase: dapB (H3L98_02590). Alternatively: 2,3,4,5-Tetrahydrodipicolinate + NADP+ + H2O <=> (2S,4S)-4-Hydroxy-2,3,4,5-tetrahydrodipicolinate + NADPH + H+ (R04199, EC 1.17.1.8). Catalysed by 4-hydroxy-tetrahydrodipicolinate reductase: dapB.
5. 2,3,4,5-Tetrahydrodipicolinate => N-Succinyl-2-L-amino-6-oxoheptanedioate. Succinyl-CoA + 2,3,4,5-Tetrahydrodipicolinate + H2O <=> CoA + N-Succinyl-2-L-amino-6-oxoheptanedioate (R04365, EC 2.3.1.117). Catalysed by 2,3,4,5-tetrahydropyridine-2,6-dicarboxylate N-succinyltransferase: dapD (H3L98_01485).
6. N-Succinyl-2-L-amino-6-oxoheptanedioate <=> N-Succinyl-LL-2,6-diaminoheptanedioate. N-Succinyl-LL-2,6-diaminoheptanedioate + 2-Oxoglutarate <=> N-Succinyl-2-L-amino-6-oxoheptanedioate + L-Glutamate (R04475, EC 2.6.1.17). Catalysed by acetylornithine/N-succinyldiaminopimelate aminotransferase: H3L98_04465; N-succinyldiaminopimelate aminotransferase: H3L98_08310.
7. N-Succinyl-LL-2,6-diaminoheptanedioate => LL-2,6-Diaminoheptanedioate. N-Succinyl-LL-2,6-diaminoheptanedioate + H2O <=> Succinate + LL-2,6-Diaminoheptanedioate (R02734, EC 3.5.1.18). Catalysed by succinyl-diaminopimelate desuccinylase: dapE (H3L98_08275).
8. LL-2,6-Diaminoheptanedioate <=> meso-2,6-Diaminoheptanedioate (R02735, EC 5.1.1.7). Catalysed by diaminopimelate epimerase: dapF (H3L98_09335).
9. meso-2,6-Diaminoheptanedioate => L-Lysine. meso-2,6-Diaminoheptanedioate <=> L-Lysine + CO2 (R00451, EC 4.1.1.20). Catalysed by diaminopimelate decarboxylase: lysA (H3L98_05740).

Further reactions
  meso-2,6-Diaminoheptanedioate => UDP-N-acetylmuramoyl-L-alanyl-gamma-D-glutamyl-meso-2,6-diaminopimelate. ATP + UDP-N-acetylmuramoyl-L-alanyl-D-glutamate + meso-2,6-Diaminoheptanedioate <=> ADP + Orthophosphate + UDP-N-acetylmuramoyl-L-alanyl-gamma-D-glutamyl-meso-2,6-diaminopimelate (R02788, EC 6.3.2.13). Catalysed by UDP-N-acetylmuramoyl-L-alanyl-D-glutamate--2,6-diaminopimelate ligase: H3L98_05850.
  UDP-N-acetylmuramoyl-L-alanyl-gamma-D-glutamyl-meso-2,6-diaminopimelate => UDP-N-acetylmuramoyl-L-alanyl-D-glutamyl-6-carboxy-L-lysyl-D-alanyl-D-alanine. ATP + UDP-N-acetylmuramoyl-L-alanyl-gamma-D-glutamyl-meso-2,6-diaminopimelate + D-Alanyl-D-alanine <=> ADP + Orthophosphate + UDP-N-acetylmuramoyl-L-alanyl-D-glutamyl-6-carboxy-L-lysyl-D-alanyl-D-alanine (R04617, EC 6.3.2.10). Catalysed by UDP-N-acetylmuramoyl-tripeptide--D-alanyl-D-alanine ligase: H3L98_05860.
  L-Homoserine <=> L-Aspartate 4-semialdehyde. L-Homoserine + NAD+ <=> L-Aspartate 4-semialdehyde + NADH + H+ (R01773, EC 1.1.1.3). Catalysed by homoserine dehydrogenase: H3L98_08175.
  L-Homoserine <=> L-Aspartate 4-semialdehyde. L-Homoserine + NADP+ <=> L-Aspartate 4-semialdehyde + NADPH + H+ (R01775, EC 1.1.1.3). Catalysed by homoserine dehydrogenase: H3L98_08175.

Modules complete in this genome
  Lysine biosynthesis, succinyl-DAP pathway, aspartate => lysine (M00016)
